Protein lipoylation via endogenous pathway in Pseudoduganella aquatica

Class: Protein modification. Proteins placed by automatic annotation (unreviewed entries).

Sub-pathway: protein N(6)-(lipoyl)lysine from octanoyl-[acyl-carrier-protein]
Step 1 of 2: lipoyl(octanoyl) transferase (EC 2.3.1.181). Genes: lipB (GTP77_01155, A0A7X4H744)
  octanoyl-[ACP] + L-lysyl-[protein] = N(6)-octanoyl-L-lysyl-[protein] + holo-[ACP] + H(+) [RHEA:17665]
Step 2 of 2: lipoyl synthase (EC 2.8.1.8). Genes: lipA (GTP77_01160, A0A7X4H748)
  [[Fe-S] cluster scaffold protein carrying a second [4Fe-4S](2+) cluster] + N(6)-octanoyl-L-lysyl-[protein] + 2 oxidized [2Fe-2S]-[ferredoxin] + 2 S-adenosyl-L-methionine + 4 H(+) = [[Fe-S] cluster scaffold protein] + N(6)-[(R)-dihydrolipoyl]-L-lysyl-[protein] + 4 Fe(3+) + 2 hydrogen sulfide + 2 5'-deoxyadenosine + 2 L-methionine + 2 reduced [2Fe-2S]-[ferredoxin] [RHEA:16585]
